Protein neddylation in Chroicocephalus maculipennis

Class: Protein modification. Proteins placed by automatic annotation (unreviewed entries).

Other members. Genes: Nae1 (CHRMAC_R13607, A0A7K5NAU8)
